Organism: Arcobacter acticola. Proteins placed by automatic annotation (unreviewed entries).

Sub-pathway: L-seryl-tRNA(Sec) from L-serine and tRNA(Sec)
Step 1 of 1: serine--tRNA ligase (EC 6.1.1.11). Genes: serS (AACT_0524, A0A6M8E916)
  tRNA(Ser) + L-serine + ATP = L-seryl-tRNA(Ser) + AMP + diphosphate + H(+) [RHEA:12292]
  tRNA(Sec) + L-serine + ATP = L-seryl-tRNA(Sec) + AMP + diphosphate + H(+) [RHEA:42580]

Sub-pathway: selenocysteinyl-tRNA(Sec) from L-seryl-tRNA(Sec) (bacterial route)
Step 1 of 1: L-seryl-tRNA(Sec) selenium transferase (EC 2.9.1.1). Genes: selA (AACT_2015, A0A6M8EIL2)
  L-seryl-tRNA(Sec) + selenophosphate + H(+) = L-selenocysteinyl-tRNA(Sec) + phosphate [RHEA:22728]

Pathway: selenocysteinyl-tRNA(Sec) biosynthesis (aminoacyl-trna biosynthesis) in Arcobacter acticola.
